A KEGG organism pathway
Organism: Gemmata obscuriglobus (Prokaryotes > Bacteria > Planctomycetota > Gemmata)
Genes are placed on KEGG's reference pathway by orthology. The organism may not use every step.

Reaction sequence 1
(1) L-Aspartate => Iminoaspartate. L-Aspartate + Oxygen <=> Iminoaspartate + Hydrogen peroxide (R00481, EC 1.4.3.16). Catalysed by L-aspartate oxidase: nadB (C1280_13535).
(2) Iminoaspartate => Quinolinate. Quinolinate + 2 H2O + Orthophosphate <=> Iminoaspartate + Glycerone phosphate (R04292, EC 2.5.1.72). Catalysed by quinolinate synthase: C1280_33050.
(3) Quinolinate => Nicotinate D-ribonucleotide. Nicotinate D-ribonucleotide + Diphosphate + CO2 <=> Quinolinate + 5-Phospho-alpha-D-ribose 1-diphosphate (R03348, EC 2.4.2.19). Catalysed by nicotinate-nucleotide pyrophosphorylase (carboxylating): nadC (C1280_15385).
(4) Nicotinate D-ribonucleotide <=> Deamino-NAD+. ATP + Nicotinate D-ribonucleotide <=> Diphosphate + Deamino-NAD+ (R03005, EC 2.7.7.1, 2.7.7.18). Catalysed by nicotinate-nucleotide adenylyltransferase: nadD (C1280_10815); HTH-type transcriptional regulator, transcriptional repressor of NAD biosynthesis genes: C1280_17365.
(5) Deamino-NAD+ => NAD+. ATP + Deamino-NAD+ + L-Glutamine + H2O <=> AMP + Diphosphate + NAD+ + L-Glutamate (R00257, EC 6.3.5.1). Catalysed by NAD+ synthase (glutamine-hydrolysing): C1280_05795.

Further reactions
Succinate semialdehyde => Succinate. Succinate semialdehyde + NAD+ + H2O <=> Succinate + NADH + H+ (R00713, EC 1.2.1.16). Catalysed by succinate-semialdehyde dehydrogenase / glutarate-semialdehyde dehydrogenase: gabD (C1280_13555).
Succinate semialdehyde => Succinate. Succinate semialdehyde + NADP+ + H2O <=> Succinate + NADPH + H+ (R00714, EC 1.2.1.16, 1.2.1.79). Catalysed by succinate-semialdehyde dehydrogenase / glutarate-semialdehyde dehydrogenase: gabD.
Nicotinate D-ribonucleotide => Nicotinate D-ribonucleoside. Nicotinate D-ribonucleotide + H2O <=> Nicotinate D-ribonucleoside + Orthophosphate (R03346, EC 3.1.3.5). Catalysed by 5'-nucleotidase: C1280_34900; 5'/3'-nucleotidase: C1280_04355, C1280_10500.
Nicotinate D-ribonucleoside <=> Nicotinate. Nicotinate D-ribonucleoside + Orthophosphate <=> Nicotinate + alpha-D-Ribose 1-phosphate + H+ (R02295, EC 2.4.2.1). Catalysed by purine-nucleoside phosphorylase: C1280_07080, C1280_19600, C1280_19690.
Nicotinamide => Nicotinate. Nicotinamide + H2O <=> Nicotinate + Ammonia (R01268, EC 3.5.1.19). Catalysed by nicotinamidase/pyrazinamidase: C1280_35530.
Nicotinamide D-ribonucleotide <=> NAD+. ATP + Nicotinamide D-ribonucleotide <=> Diphosphate + NAD+ (R00137, EC 2.7.7.1, 2.7.7.18). Catalysed by nicotinate-nucleotide adenylyltransferase: nadD; HTH-type transcriptional regulator, transcriptional repressor of NAD biosynthesis genes: C1280_17365.
NAD+ <=> NADP+. NADPH + NAD+ <=> NADP+ + NADH (R00112, EC 1.6.1.1). Catalysed by NAD(P) transhydrogenase: C1280_04825, C1280_33060.
NAD+ => Nicotinamide. NAD+ + Histone N6-acetyl-L-lysine + H2O <=> Nicotinamide + Histone-L-lysine + O-Acetyl-ADP-ribose + H+ (R10633, EC 2.3.1.286). Catalysed by NAD-dependent protein deacetylase/lipoamidase: C1280_12585.
NAD+ => Nicotinamide. NAD+ + Protein N6-acetyl-L-lysine + H2O <=> Nicotinamide + Protein lysine + O-Acetyl-ADP-ribose + H+ (R10634, EC 2.3.1.286). Catalysed by NAD-dependent protein deacetylase/lipoamidase: C1280_12585.
Nicotinamide D-ribonucleotide => Nicotinamide-beta-riboside. Nicotinamide D-ribonucleotide + H2O <=> Nicotinamide-beta-riboside + Orthophosphate (R02323, EC 3.1.3.5). Catalysed by 5'-nucleotidase: C1280_34900; 5'/3'-nucleotidase: C1280_04355, C1280_10500.
Nicotinamide-beta-riboside <=> Nicotinamide. Nicotinamide-beta-riboside + Orthophosphate <=> Nicotinamide + alpha-D-Ribose 1-phosphate (R02294, EC 2.4.2.1). Catalysed by purine-nucleoside phosphorylase: C1280_07080, C1280_19600, C1280_19690.
Nicotinamide-beta-riboside => Nicotinamide D-ribonucleotide. ATP + Nicotinamide-beta-riboside <=> ADP + Nicotinamide D-ribonucleotide (R02324, EC 2.7.1.22). Catalysed by HTH-type transcriptional regulator, transcriptional repressor of NAD biosynthesis genes: C1280_17365.

The pathway described above: Nicotinate and nicotinamide metabolism - Gemmata obscuriglobus
KEGG pathway gog00760
Class: Metabolism > Metabolism of cofactors and vitamins

Modules complete in this genome
NAD biosynthesis, aspartate => quinolinate => NAD (M00115)
